Pathway: beta-Lactam resistance - Streptococcus salivarius CCHSS3
KEGG pathway ssr01501
Organism: Streptococcus salivarius CCHSS3 (Prokaryotes > Bacteria > Bacilli > Streptococcus)
Genes are placed on KEGG's reference pathway by orthology. The organism may not use every step.
Class: Human Diseases > Drug resistance: antimicrobial

[Interactions and regulation (reference wiring, genes placed by orthology)]
* yaaD inhibits beta-Lactam antibiotics.
* beta-Lactam antibiotics inhibits pbp1A, pbp1B, pbp2A, pbp2B and pbp2X.
* beta-Lactam antibiotics indirectly activates amiA3 group (amiA3, amiC, amiF1, SALIVB_1956 [oppA], SALIVB_0567 [oppA], SALIVB_0569 [oppC], SALIVB_0570 [oppD]).

[Genes]
* yaaD (SALIVB_0010): hypothetical protein [K01467; EC 3.5.2.6]
* amiA3 (SALIVB_0566): oligopeptide ABC uptake transporter substrate-binding protein [K15580]
* SALIVB_1956: oligopeptide ABC transporter substrate-binding protein [K15580]
* SALIVB_0567: oligopeptide ABC uptake transporter substrate-binding protein [K15580]
* amiC (SALIVB_0568): oligopeptide ABC uptake transporter membrane-binding protein [K15581]
* SALIVB_0569: ABC-type dipeptide/oligopeptide/nickel transport system, permease component [K15582]
* SALIVB_0570: ABC-type dipeptide/oligopeptide/nickel transport system, ATPase component [K15583]
* amiF1 (SALIVB_0571): oligopeptide ABC uptake transporter ATP-binding protein [K10823]
* pbp1A (SALIVB_0253): penicillin-binding protein 1A [K05366; EC 2.4.99.28, 3.4.16.4]
* pbp1B (SALIVB_2006): penicillin-binding protein 1B [K03693]
* pbp2A (SALIVB_0230): penicillin-binding protein 2A [K12555; EC 2.4.99.28, 3.4.16.4]
* pbp2B (SALIVB_1458): penicillin-binding protein 2B [K00687]
* pbp2X (SALIVB_1810): penicillin-binding protein 2X [K12556]
